Entner-Doudoroff pathway in Ancylobacter aquaticus

Class: Carbohydrate metabolism. Proteins placed by automatic annotation (unreviewed entries).

Member: phosphogluconate dehydratase (EC 4.2.1.12). Genes: edd (EV667_3622, A0A4R1HT54)
  6-phospho-D-gluconate = 2-dehydro-3-deoxy-6-phospho-D-gluconate + H2O [RHEA:17277]
